CMP-3-deoxy-D-manno-octulosonate biosynthesis in Ancylobacter pratisalsi

Class: Nucleotide-sugar biosynthesis. Proteins placed by automatic annotation (unreviewed entries).

Sub-pathway: CMP-3-deoxy-D-manno-octulosonate from 3-deoxy-D-manno-octulosonate and CTP
Step 1 of 1: 3-deoxy-manno-octulosonate cytidylyltransferase (EC 2.7.7.38). Genes: kdsB (G3A50_08480, A0A6P1YKT9)
  3-deoxy-alpha-D-manno-oct-2-ulosonate + CTP = CMP-3-deoxy-beta-D-manno-octulosonate + diphosphate [RHEA:23448]
